One subsystem of Gut microbiome atlas model msp_0828, a genome-scale metabolic model of Massiliomicrobiota sp. An80 & An105 & An134 & An142 (metagenomic species pangenome msp_0828): 12 reactions.
The model file names no subsystems; reactions are grouped by the subsystem or pathway that their identifiers have in BiGG, VMH, KEGG or MetaCyc, so a group may be only a fragment of its pathway.

reaction | equation | compartment | EC | gene rule | PMID
L-Glutamate:NADP+ oxidoreductase (deaminating) | NADPH + NH3 + 2-Oxoglutarate + H+ -> H2O + NADP + L-Glutamate | cytosol | 1.4.1.3, 1.4.1.4 | - | -
L-Glutamate:ammonia ligase (ADP-forming) | ATP + NH3 + L-Glutamate -> ADP + Phosphate + L-Glutamine + H+ | cytosol | 6.3.1.2 | - | -
L-Glutamate:NADP+ oxidoreductase (transaminating) | NADPH + 2-Oxoglutarate + L-Glutamine + H+ -> NADP + 2 L-Glutamate | cytosol | 1.4.1.13 | - | -
L-Aspartate:2-oxoglutarate aminotransferase | 2-Oxoglutarate + L-Aspartate <-> L-Glutamate + Oxaloacetate | cytosol | 2.6.1.1 | - | -
L-Glutamine amidohydrolase | H2O + L-Glutamine -> NH3 + L-Glutamate | cytosol | 3.5.1.2, 3.5.1.38, 6.3.5.5 | - | -
L-aspartate:L-glutamine amido-ligase (AMP-forming) | H2O + ATP + L-Aspartate + L-Glutamine -> PPi + AMP + L-Glutamate + L-Asparagine | cytosol | 6.3.5.4 | - | -
L-Asparagine amidohydrolase | H2O + L-Asparagine -> NH3 + L-Aspartate | cytosol | 3.5.1.1, 3.5.1.38 | - | -
L-Aspartate:ammonia ligase (AMP-forming) | ATP + NH3 + L-Aspartate -> PPi + AMP + L-Asparagine | cytosol | 6.3.1.1 | - | -
L-Aspartate ammonia-lyase | L-Aspartate -> NH3 + Fumarate | cytosol | 3.5.1.38, 4.3.1.1 | - | -
L-Citrulline:L-aspartate ligase (AMP-forming) | ATP + L-Aspartate + Citrulline <-> PPi + AMP + L-Argininosuccinate | cytosol | 6.3.4.5 | - | -
N-(L-Argininosuccinate) arginie-lyase | L-Argininosuccinate -> L-Arginine + Fumarate | cytosol | 4.3.2.1 | - | -
L-Glutamine:D-fructose-6-phosphate aminotransferase (hexose | L-Glutamine + D-fructose-6-phosphate -> L-Glutamate + D-Glucosamine phosphate | cytosol | 2.6.1.16 | - | -

Subsystem: Alanine, aspartate and glutamate metabolism